Organism: Arabidopsis thaliana
Source: PlantRegMap

Targets from ChIP-seq or literature (3):
WUS, WOX5, WOX2

Regulon: WOX8 targets
Transcription factor gene: AT5G45980
